Organism: Fusarium longipes. Proteins placed by automatic annotation (unreviewed entries).

Member: gluconokinase (EC 2.7.1.12). Genes: FLONG3_9169 (A0A395RZT6), FLONG3_642 (A0A395T956)
  D-gluconate + ATP = 6-phospho-D-gluconate + ADP + H(+) [RHEA:19433]

Pathway: D-gluconate degradation (carbohydrate acid metabolism) in Fusarium longipes.
